A KEGG organism pathway
Organism: Parabacteroides sp. CT06 (Prokaryotes > Bacteria > Bacteroidota > Parabacteroides)
The steps and any description are KEGG's general ones. This genome's genes are matched to them by orthology.

[Reaction sequence 1]
1. beta-D-Glucose 6-phosphate => D-Glucono-1,5-lactone 6-phosphate. beta-D-Glucose 6-phosphate + NADP+ <=> D-Glucono-1,5-lactone 6-phosphate + NADPH + H+ (R02736, EC 1.1.1.363, 1.1.1.49). Catalysed by glucose-6-phosphate 1-dehydrogenase: zwf (CI960_07185). Alternatively: beta-D-Glucose 6-phosphate + NAD+ <=> D-Glucono-1,5-lactone 6-phosphate + NADH + H+ (R10907, EC 1.1.1.363). Catalysed by glucose-6-phosphate 1-dehydrogenase: zwf.
2. D-Glucono-1,5-lactone 6-phosphate => 6-Phospho-D-gluconate. D-Glucono-1,5-lactone 6-phosphate + H2O <=> 6-Phospho-D-gluconate (R02035, EC 3.1.1.31). Catalysed by 6-phosphogluconolactonase: pgl (CI960_07190).
3. 6-Phospho-D-gluconate => D-Ribulose 5-phosphate. 6-Phospho-D-gluconate + NADP+ <=> D-Ribulose 5-phosphate + CO2 + NADPH + H+ (R01528, EC 1.1.1.44). Catalysed by 6-phosphogluconate dehydrogenase: CI960_07180. Alternatively: 6-Phospho-D-gluconate + NAD+ <=> D-Ribulose 5-phosphate + CO2 + NADH + H+ (R10221, EC 1.1.1.343). Catalysed by 6-phosphogluconate dehydrogenase: CI960_07180.
4. D-Ribulose 5-phosphate <=> D-Xylulose 5-phosphate (R01529, EC 5.1.3.1). Catalysed by ribulose-phosphate 3-epimerase: CI960_06155.
5. From the product of step 3: D-Ribulose 5-phosphate <=> D-Ribose 5-phosphate. D-Ribose 5-phosphate <=> D-Ribulose 5-phosphate (R01056, EC 5.3.1.6). Catalysed by ribose 5-phosphate isomerase A: rpiA (CI960_17025); ribose 5-phosphate isomerase B: rpiB (CI960_06295).
6. D-Ribose 5-phosphate + D-Xylulose 5-phosphate <=> Sedoheptulose 7-phosphate + D-Glyceraldehyde 3-phosphate. Sedoheptulose 7-phosphate + D-Glyceraldehyde 3-phosphate <=> D-Ribose 5-phosphate + D-Xylulose 5-phosphate (R01641, EC 2.2.1.1). Catalysed by transketolase: CI960_06300.
7. Sedoheptulose 7-phosphate + D-Glyceraldehyde 3-phosphate <=> D-Erythrose 4-phosphate + D-Fructose 6-phosphate (R08575, EC 2.2.1.2). Catalysed by transaldolase: fsa (CI960_21165).
8. D-Erythrose 4-phosphate + D-Xylulose 5-phosphate <=> D-Fructose 6-phosphate + D-Glyceraldehyde 3-phosphate. D-Fructose 6-phosphate + D-Glyceraldehyde 3-phosphate <=> D-Erythrose 4-phosphate + D-Xylulose 5-phosphate (R01067, EC 2.2.1.1). Catalysed by transketolase: CI960_06300.
9. D-Fructose 6-phosphate <=> alpha-D-Glucose 6-phosphate. alpha-D-Glucose 6-phosphate <=> D-Fructose 6-phosphate (R13199, EC 5.3.1.9). Catalysed by glucose-6-phosphate isomerase: CI960_03845.
10. alpha-D-Glucose 6-phosphate <=> beta-D-Glucose 6-phosphate (R02739, EC 5.3.1.9). Catalysed by glucose-6-phosphate isomerase: CI960_03845.

[Reaction sequence 2 (genes listed for only part of it)]
1. D-Ribulose 5-phosphate + Formaldehyde <=> D-arabino-Hex-3-ulose 6-phosphate. Reaction R05338. No gene is listed for this step.
2. D-arabino-Hex-3-ulose 6-phosphate <=> D-Fructose 6-phosphate. Reaction R05339. No gene is listed for this step.
3. D-Fructose 6-phosphate => D-Fructose 1,6-bisphosphate. ATP + D-Fructose 6-phosphate <=> ADP + D-Fructose 1,6-bisphosphate (R00756, EC 2.7.1.11). Catalysed by 6-phosphofructokinase 1: pfkA (CI960_00605), pfkA (CI960_01845); ATP-dependent phosphofructokinase / diphosphate-dependent phosphofructokinase: CI960_20400.
4. D-Fructose 1,6-bisphosphate <=> D-Glyceraldehyde 3-phosphate. D-Fructose 1,6-bisphosphate <=> Glycerone phosphate + D-Glyceraldehyde 3-phosphate (R01068, EC 4.1.2.13). Catalysed by fructose-bisphosphate aldolase, class II: fba (CI960_14825); fructose-bisphosphate aldolase, class I: CI960_00625, CI960_11645.

[Further reactions]
- 2-Dehydro-3-deoxy-6-phospho-D-gluconate <=> D-Glyceraldehyde 3-phosphate + Pyruvate (R05605, EC 4.1.2.14). Catalysed by 2-dehydro-3-deoxyphosphogluconate aldolase / (4S)-4-hydroxy-2-oxoglutarate aldolase: CI960_22185.
- D-Ribose 5-phosphate <=> 5-Phospho-alpha-D-ribose 1-diphosphate. ATP + D-Ribose 5-phosphate <=> AMP + 5-Phospho-alpha-D-ribose 1-diphosphate (R01049, EC 2.7.6.1). Catalysed by ribose-phosphate pyrophosphokinase: CI960_02345.
- 2-Dehydro-3-deoxy-D-gluconate => 2-Dehydro-3-deoxy-6-phospho-D-gluconate. ATP + 2-Dehydro-3-deoxy-D-gluconate <=> ADP + 2-Dehydro-3-deoxy-6-phospho-D-gluconate (R01541, EC 2.7.1.45). Catalysed by 2-dehydro-3-deoxygluconokinase: CI960_22190.
- D-Fructose 6-phosphate <=> D-Fructose 1,6-bisphosphate. Diphosphate + D-Fructose 6-phosphate <=> Orthophosphate + D-Fructose 1,6-bisphosphate (R00764, EC 2.7.1.90). Catalysed by diphosphate-dependent phosphofructokinase: CI960_11845; ATP-dependent phosphofructokinase / diphosphate-dependent phosphofructokinase: CI960_20400.
- D-Fructose 1,6-bisphosphate => D-Fructose 6-phosphate. D-Fructose 1,6-bisphosphate + H2O <=> D-Fructose 6-phosphate + Orthophosphate (R00762, EC 3.1.3.11). Catalysed by fructose-1,6-bisphosphatase III: CI960_01510.
- alpha-D-Glucose 6-phosphate <=> beta-D-Fructose 6-phosphate (R02740, EC 5.3.1.9). Catalysed by glucose-6-phosphate isomerase: CI960_03845.
- D-Glucono-1,5-lactone => D-Gluconic acid. D-Glucono-1,5-lactone + H2O <=> D-Gluconic acid (R01519, EC 3.1.1.17). Catalysed by gluconolactonase: CI960_19525.
- D-Ribose <=> D-Ribose 5-phosphate. ATP + D-Ribose <=> ADP + D-Ribose 5-phosphate (R01051, EC 2.7.1.15). Catalysed by ribokinase: rbsK (CI960_06360).
- alpha-D-Ribose 1-phosphate <=> D-Ribose 5-phosphate (R01057, EC 5.4.2.2). Catalysed by phosphoglucomutase: CI960_16915.
- 2-Deoxy-D-ribose 5-phosphate <=> D-Glyceraldehyde 3-phosphate. 2-Deoxy-D-ribose 5-phosphate <=> D-Glyceraldehyde 3-phosphate + Acetaldehyde (R01066, EC 4.1.2.4). Catalysed by deoxyribose-phosphate aldolase: deoC (CI960_21085).
- Deoxyribose <=> 2-Deoxy-D-ribose 5-phosphate. 2-Deoxy-D-ribose 5-phosphate + ADP <=> Deoxyribose + ATP (R02750, EC 2.7.1.15). Catalysed by ribokinase: rbsK.

This pathway is Pentose phosphate pathway - Parabacteroides sp. CT06.
KEGG pathway parc00030
Class: Metabolism > Carbohydrate metabolism

[Modules complete in this genome]
- Pentose phosphate pathway (Pentose phosphate cycle) (M00004)
- PRPP biosynthesis, ribose-5P => PRPP (M00005)
- Pentose phosphate pathway, oxidative phase, glucose-6P => ribulose-5P (M00006)
- Pentose phosphate pathway, non-oxidative phase, fructose-6P => ribose-5P (M00007)
